Organism: Prevotella pallens ATCC 700821
Category: Metabolite Pathway / Metabolic
Propagated by homology from SMP0001902

## Summary
GTP, produced in the nucleotide de novo biosyntheis pathway, interacts with a water molecule through a GTP cyclohydrolase resulting in a formate, hydrogen ion and a 7,8-dihydroneopterin 3'-triphosphate. The latter compound interacts with a water molecule through a dihydroneopterin triphosphate pyrophosphohydrolase resulting in the release of a pyrophosphate, a hydrogen ion and a 7,8-dihydroneopterin 3'-phosphate. The latter compound interacts with water spontaneously resulting in the release of a phosphate and a 7,8 dihydroneopterin. The latter compound interacts with a dihydroneopterin aldolase resulting in the release of a glycolaldehyde and a 6-hydroxymethyl-7,8-dihydropterin. This compound then is then diphosphorylated by reacting with a ATP driven 6-hydroxymethyl-7,8-dihydropterin pyrophosphokinase resulting in the release of a hydrogen ion, an AMP and 6-hydroxymethyl-7,8-dihydropterin diphosphate. GTP interacts with a cyclic pyranopterin monophosphate synthase resulting in the release of a diphosphate and a cyclic pyranopterin phosphate. The latter compound interacts with a thiocarboxylated small subunit of molybdopterin synthase (a protein) and a water molecule through a molybdopterin synthase resulting in the release of 4 hydrogen ions, 2 small subunits of molybdopterin synthase and a molybdopterin. The molybdopterin interacts with an ATP and a hydrogen ion through a molybdopterin adenylyltransferase resulting in the release of a diphosphate and a molybdopterin adenine dinucleotide. The latter compound is then metabolized by a hydrogen ion and a molybdate through a molybdopterin molybdenumtransferase resulting in the release of an AMP, a water molecule and a molybdopterin cofactor. The molybdopterin cofactor can procede to the guanylyl molybdenum cofactor biosynthesis pathway or it can be metabolized into a cytidylyl molybdenum cofactor by interacting with a CTP and a hydrogen ion through a molybdenym cofactor cytidylyltransferase resulting in the release of a pyrophosphate and a cytidyllyl molybdenum cofactor

## Proteins
GTP cyclohydrolase 1; 7,8-dihydroneopterin aldolase; Molybdenum cofactor biosynthesis protein A; Deoxyribose-phosphate aldolase; 2-amino-3-ketobutyrate coenzyme A ligase

## Genes in the diagram
folE, mutT, folB, folK, HMPREF9144_2373, deoC, parC, uvrB, kbl, HMPREF9144_1441

## Compounds and other labels in the diagram
(2-amino-4-hydroxy-7,8-dihydropteridin-6-yl)methyl diphosphate; 6-hydroxymethyl-7,8-dihydropterin; 7,8-Dihydroneopterin; 7,8-dihydroneopterin 3'-phosphate; 7,8-dihydroneopterin 3'-triphosphate; 8-Oxo-dGTP; Adenosine monophosphate; Adenosine triphosphate; Adenylyl-molybdopterin; Cyclic pyranopterin monophosphate; Cytidine triphosphate; Cytidylyl molybdenum cofactor; Formic acid; Glycolaldehyde; Guanosine triphosphate; Hydrogen Ion; Magnesium; Molybdate; molybdenum cofactor; Molybdopterin; Phosphate; Protein; Pyrophosphate; thiocarboxylated small subunit of molybdopterin synthase; Water

Pathway: GTP Degradation and Molybdenum Cofactor Biosynthesis (SMP0455084)